A KEGG organism pathway
Organism: Trichoplusia ni (cabbage looper) (Eukaryotes > Animals > Insects > Lepidoptera)
Projected from a reference pathway through KEGG orthologs, so not all of it need apply to this organism.

Reactions:
  Malonyl-[acp] methyl ester => 3-Ketoglutaryl-[acp] methyl ester. Malonyl-[acp] methyl ester + Malonyl-[acyl-carrier protein] <=> 3-Ketoglutaryl-[acp] methyl ester + CO2 + Acyl-carrier protein (R10115, EC 2.3.1.179). Catalysed by 3-oxoacyl-[acyl-carrier-protein] synthase II: 113491726.
  Glutaryl-[acp] methyl ester => 3-Ketopimeloyl-[acp] methyl ester. Glutaryl-[acp] methyl ester + Malonyl-[acyl-carrier protein] <=> 3-Ketopimeloyl-[acp] methyl ester + CO2 + Acyl-carrier protein (R10119, EC 2.3.1.179). Catalysed by 3-oxoacyl-[acyl-carrier-protein] synthase II: 113491726.
  Biotin => Biotinyl-5'-AMP. ATP + Biotin <=> Diphosphate + Biotinyl-5'-AMP (R01074, EC 6.3.4.10, 6.3.4.11, 6.3.4.15, 6.3.4.9). Catalysed by biotin---protein ligase: Hcs (113499624).
  Biotinyl-5'-AMP => Holo-[carboxylase]. Biotinyl-5'-AMP + Apo-[carboxylase] <=> AMP + Holo-[carboxylase] (R05145, EC 6.3.4.10, 6.3.4.11, 6.3.4.15, 6.3.4.9). Catalysed by biotin---protein ligase: Hcs.

Compounds on the reference map, across all species:
L-Lysine; Urea; Biotin; 7,8-Diaminononanoate; Pimeloyl-CoA; 8-Amino-7-oxononanoate; Malonyl-[acyl-carrier protein]; Biotinyl-CoA; Dethiobiotin; Pimelate; Biocytin; Biotinyl-5'-AMP; Holo-[carboxylase]; Malonyl-[acp] methyl ester; Pimeloyl-[acyl-carrier protein]; Pimeloyl-[acyl-carrier protein] methyl ester; 3-Ketoglutaryl-[acp] methyl ester; 3-Hydroxyglutaryl-[acp] methyl ester; Enoylglutaryl-[acp] methyl ester; Glutaryl-[acp] methyl ester; 3-Ketopimeloyl-[acp] methyl ester; 3-Hydroxypimeloyl-[acp] methyl ester; Enoylpimeloyl-[acp] methyl ester; Bisnorbiotin; Tetranorbiotin; Biotin sulfoxide; Biotin sulfone; Long-chain acyl-[acyl-carrier protein]; 8-Amino-7-(carboxyamino)nonanoate

The pathway described above: Biotin metabolism - Trichoplusia ni (cabbage looper)
KEGG pathway tnl00780
Class: Metabolism > Metabolism of cofactors and vitamins

Biotin (vitamin H or vitamin B7) is the essential cofactor of biotin-dependent carboxylases, such as pyruvate carboxylase and acetyl-CoA carboxylase. Mammals cannot synthesize biotin, while in bacteria, fungi, and plants it is synthesized from pimelate thioester through different pathways. In E. coli and many organisms, pimelate thioester is derived from malonyl-ACP. The pathway starts with the methylation to malonyl-ACP methyl ester, followed by the fatty acid chain elongation cycle to form pimeloyl-ACP methyl ester, which is then demethylated to form pimeloyl-ACP. Pimeloyl-ACP is converted to biotin through the final four steps in the biotin bicyclic ring assembly, which are conserved among biotin-producing organisms. In B. subtilis, biotin is derived from pimeloyl-ACP formed by oxidative cleavage of long-chain acyl-ACPs. Some bacteria synthesize biotin from pimeloyl-CoA derived from pimelate. Biotin is covalently attached to biotin-dependent carboxylase by biotin protein ligase, also known as holocarboxylase synthase in mammals, to form an active holocarboxylase. After degradation of the biotinylated carboxylase into biocytin, it is further degraded by biotinidase to release free biotin, which is recycled in holocarboxylase synthesis. Biotin is catabolized by beta-oxidation of the valeric acid side chain or oxidation of sulfur in the heterocyclic ring.

Related pathways:
  Fatty acid biosynthesis; Lysine degradation
